A KEGG organism pathway
Organism: Thomasclavelia spiroformis (Prokaryotes > Bacteria > other Bacillota > Thomasclavelia)
Derived from the reference map by orthology, which does not show that the pathway is active here.

## Reaction sequence 1
1. L-Aspartate => Iminoaspartate. L-Aspartate + Oxygen <=> Iminoaspartate + Hydrogen peroxide (R00481, EC 1.4.3.16). Catalysed by L-aspartate oxidase: NQ543_11155.
2. Iminoaspartate => Quinolinate. Quinolinate + 2 H2O + Orthophosphate <=> Iminoaspartate + Glycerone phosphate (R04292, EC 2.5.1.72). Catalysed by quinolinate synthase: nadA (NQ543_11160).
3. Quinolinate => Nicotinate D-ribonucleotide. Nicotinate D-ribonucleotide + Diphosphate + CO2 <=> Quinolinate + 5-Phospho-alpha-D-ribose 1-diphosphate (R03348, EC 2.4.2.19). Catalysed by nicotinate-nucleotide pyrophosphorylase (carboxylating): nadC (NQ543_11150).
4. Nicotinate D-ribonucleotide <=> Deamino-NAD+. ATP + Nicotinate D-ribonucleotide <=> Diphosphate + Deamino-NAD+ (R03005, EC 2.7.7.18). Catalysed by nicotinate-nucleotide adenylyltransferase: NQ543_05970.
5. Deamino-NAD+ => NAD+. ATP + Deamino-NAD+ + L-Glutamine + H2O <=> AMP + Diphosphate + NAD+ + L-Glutamate (R00257, EC 6.3.5.1). Catalysed by NAD+ synthase (glutamine-hydrolysing): NQ543_09600.

## Further reactions
  Nicotinate D-ribonucleotide <=> Nicotinate. Nicotinate D-ribonucleotide + Diphosphate + ADP + Orthophosphate <=> Nicotinate + 5-Phospho-alpha-D-ribose 1-diphosphate + ATP + H2O + H+ (R01724, EC 6.3.4.21). Catalysed by nicotinate phosphoribosyltransferase: NQ543_08370.
  Nicotinate D-ribonucleoside <=> Nicotinate. Nicotinate D-ribonucleoside + Orthophosphate <=> Nicotinate + alpha-D-Ribose 1-phosphate + H+ (R02295, EC 2.4.2.1). Catalysed by purine-nucleoside phosphorylase: deoD (NQ543_10175).
  Nicotinamide D-ribonucleotide <=> NAD+. ATP + Nicotinamide D-ribonucleotide <=> Diphosphate + NAD+ (R00137, EC 2.7.7.18). Catalysed by nicotinate-nucleotide adenylyltransferase: NQ543_05970.
  NAD+ => NADP+. ATP + NAD+ <=> ADP + NADP+ (R00104, EC 2.7.1.23). Catalysed by NAD+ kinase: NQ543_01580.
  NAD+ => Nicotinamide. NAD+ + Histone N6-acetyl-L-lysine + H2O <=> Nicotinamide + Histone-L-lysine + O-Acetyl-ADP-ribose + H+ (R10633, EC 2.3.1.286). Catalysed by NAD-dependent protein deacetylase/lipoamidase: NQ543_02370.
  NAD+ => Nicotinamide. NAD+ + Protein N6-acetyl-L-lysine + H2O <=> Nicotinamide + Protein lysine + O-Acetyl-ADP-ribose + H+ (R10634, EC 2.3.1.286). Catalysed by NAD-dependent protein deacetylase/lipoamidase: NQ543_02370.
  Nicotinamide D-ribonucleotide => Nicotinate D-ribonucleotide. Nicotinamide D-ribonucleotide + H2O <=> Nicotinate D-ribonucleotide + Ammonia (R02322, EC 3.5.1.42). Catalysed by nicotinamide-nucleotide amidase: NQ543_02730.
  Nicotinamide-beta-riboside <=> Nicotinamide. Nicotinamide-beta-riboside + Orthophosphate <=> Nicotinamide + alpha-D-Ribose 1-phosphate (R02294, EC 2.4.2.1). Catalysed by purine-nucleoside phosphorylase: deoD.

This pathway is Nicotinate and nicotinamide metabolism - Thomasclavelia spiroformis.
KEGG pathway tsf00760
Class: Metabolism > Metabolism of cofactors and vitamins

## Modules complete in this genome
  NAD biosynthesis, aspartate => quinolinate => NAD (M00115)
